Pathway: Tyrosine metabolism - Oricola thermophila
KEGG pathway orm00350
Organism: Oricola thermophila (Prokaryotes > Bacteria > Alphaproteobacteria > Oricola)
The steps and any description are KEGG's general ones. This genome's genes are matched to them by orthology.
Class: Metabolism > Amino acid metabolism

Tyrosine degradation, tyrosine => homogentisate (module M00044, partly present):
1) L-Tyrosine <=> 3-(4-Hydroxyphenyl)pyruvate. L-Tyrosine + 2-Oxoglutarate <=> 3-(4-Hydroxyphenyl)pyruvate + L-Glutamate (R00734, EC 2.6.1.1, 2.6.1.9). Catalysed by aspartate aminotransferase: HTY61_01110; histidinol-phosphate aminotransferase: HTY61_09030, HTY61_17610.
2) 3-(4-Hydroxyphenyl)pyruvate => Homogentisate. 3-(4-Hydroxyphenyl)pyruvate + Oxygen <=> Homogentisate + CO2 (R02521, EC 1.13.11.27). Catalysed by 4-hydroxyphenylpyruvate dioxygenase: hppD (HTY61_15085).
3) Homogentisate => 4-Maleylacetoacetate. Homogentisate + Oxygen <=> 4-Maleylacetoacetate (R02519, EC 1.13.11.5). Catalysed by homogentisate 1,2-dioxygenase: HTY61_02830.
4) 4-Maleylacetoacetate <=> 4-Fumarylacetoacetate (R03181, EC 5.2.1.2). Catalysed by maleylacetoacetate isomerase: maiA (HTY61_12360).
5) 4-Fumarylacetoacetate => Acetoacetate + Fumarate. Acetoacetate + Fumarate <=> 4-Fumarylacetoacetate + H2O (R01364, EC 3.7.1.2). Catalysed by fumarylacetoacetate (FAA) hydrolase: HTY61_18550.

Homoprotocatechuate degradation, homoprotocatechuate => 2-oxohept-3-enedioate (module M00533, partly present):
1) 3,4-Dihydroxyphenylacetate <=> 2-Hydroxy-5-carboxymethylmuconate semialdehyde. 3,4-Dihydroxyphenylacetate + Oxygen <=> 2-Hydroxy-5-carboxymethylmuconate semialdehyde (R03303, EC 1.13.11.15). Catalysed by 3,4-dihydroxyphenylacetate 2,3-dioxygenase: hpaD (HTY61_18515).
2) 2-Hydroxy-5-carboxymethylmuconate semialdehyde <=> 5-Carboxymethyl-2-hydroxymuconate. 2-Hydroxy-5-carboxymethylmuconate semialdehyde + NAD+ + H2O <=> 5-Carboxymethyl-2-hydroxymuconate + NADH + H+ (R04418, EC 1.1.1.312, 1.2.1.60). Catalysed by 5-carboxymethyl-2-hydroxymuconic-semialdehyde dehydrogenase: hpaE (HTY61_18520); 2-hydroxy-4-carboxymuconate semialdehyde hemiacetal dehydrogenase: HTY61_00110.
3) 5-Carboxymethyl-2-hydroxymuconate <=> 5-Carboxy-2-oxohept-3-enedioate (R04379, EC 5.3.3.10). Catalysed by 5-carboxymethyl-2-hydroxymuconate isomerase: HTY61_18525.
4) 5-Carboxy-2-oxohept-3-enedioate => 2-Hydroxyhepta-2,4-dienedioate. Reaction R04380. No gene is listed for this step.
5) 2-Hydroxyhepta-2,4-dienedioate <=> 2-Oxohept-3-enedioate. Reaction R04134. No gene is listed for this step.

Further reactions:
- 3-Fumarylpyruvate => Pyruvate + Fumarate. 3-Fumarylpyruvate + H2O <=> Fumarate + Pyruvate (R01085, EC 3.7.1.20). Catalysed by fumarylpyruvate hydrolase: HTY61_17315.
- 2-Hydroxy-5-carboxymethylmuconate semialdehyde <=> 5-Carboxymethyl-2-hydroxymuconate. 2-Hydroxy-5-carboxymethylmuconate semialdehyde + NADP+ + H2O <=> 5-Carboxymethyl-2-hydroxymuconate + NADPH + H+ (R04419, EC 1.1.1.312). Catalysed by 2-hydroxy-4-carboxymuconate semialdehyde hemiacetal dehydrogenase: HTY61_00110.
- 2-Hydroxyhepta-2,4-dienedioate => 2,4-Dihydroxyhept-2-enedioate. 2-Hydroxyhepta-2,4-dienedioate + H2O <=> 2,4-Dihydroxyhept-2-enedioate (R06897, EC 4.2.1.-). Catalysed by 2-oxo-hept-3-ene-1,7-dioate hydratase: hpaH (HTY61_18500).
- 2,4-Dihydroxyhept-2-enedioate => Succinate semialdehyde. Succinate semialdehyde + Pyruvate <=> 2,4-Dihydroxyhept-2-enedioate (R01647, EC 4.1.2.52). Catalysed by 4-hydroxy-2-oxoheptanedioate aldolase: hpaI (HTY61_18495).
- Succinate semialdehyde => Succinate. Succinate semialdehyde + NAD+ + H2O <=> Succinate + NADH + H+ (R00713, EC 1.2.1.16). Catalysed by succinate-semialdehyde dehydrogenase / glutarate-semialdehyde dehydrogenase: HTY61_12365.
- Succinate semialdehyde => Succinate. Succinate semialdehyde + NADP+ + H2O <=> Succinate + NADPH + H+ (R00714, EC 1.2.1.16, 1.2.1.79). Catalysed by succinate-semialdehyde dehydrogenase / glutarate-semialdehyde dehydrogenase: HTY61_12365.
- 2-Oxohept-3-enedioate => 2,4-Dihydroxyhept-2-enedioate. 2-Oxohept-3-enedioate + H2O <=> 2,4-Dihydroxyhept-2-enedioate (R04132, EC 4.2.1.-). Catalysed by 2-oxo-hept-3-ene-1,7-dioate hydratase: hpaH.
- 3,4-Dihydroxyphenylethyleneglycol <=> 3,4-Dihydroxymandelaldehyde. 3,4-Dihydroxyphenylethyleneglycol + NAD+ <=> 3,4-Dihydroxymandelaldehyde + NADH + H+ (R04880, EC 1.1.1.1). Catalysed by S-(hydroxymethyl)glutathione dehydrogenase / alcohol dehydrogenase: HTY61_01025, HTY61_04505.
